Organism: Alicyclobacillus acidocaldarius subsp. acidocaldarius DSM 446. Proteins placed by automatic annotation (unreviewed entries).

Sub-pathway: (S)-dihydroorotate from bicarbonate
Step 1 of 3: carbamoyl-phosphate synthase (glutamine-hydrolyzing) (EC 6.3.5.5); glutaminase (EC 3.5.1.2). Genes: carA (Aaci_1307, C8WW63)
  hydrogencarbonate + L-glutamine + 2 ATP + H2O = carbamoyl phosphate + L-glutamate + 2 ADP + phosphate + 2 H(+) [RHEA:18633]
  L-glutamine + H2O = L-glutamate + NH4(+) [RHEA:15889]
Step 1 of 3: carbamoyl-phosphate synthase (glutamine-hydrolyzing) (EC 6.3.5.5); carbamoyl-phosphate synthase (ammonia) (EC 6.3.4.16). Genes: carB (Aaci_1308, C8WW64)
  hydrogencarbonate + L-glutamine + 2 ATP + H2O = carbamoyl phosphate + L-glutamate + 2 ADP + phosphate + 2 H(+) [RHEA:18633]
  hydrogencarbonate + NH4(+) + 2 ATP = carbamoyl phosphate + 2 ADP + phosphate + 2 H(+) [RHEA:18029]
Step 2 of 3: aspartate carbamoyltransferase (EC 2.1.3.2). Genes: Aaci_1305 (C8WW61)
  carbamoyl phosphate + L-aspartate = N-carbamoyl-L-aspartate + phosphate + H(+) [RHEA:20013]
Step 3 of 3: dihydroorotase (EC 3.5.2.3). Genes: pyrC (Aaci_1306, C8WW62)
  (S)-dihydroorotate + H2O = N-carbamoyl-L-aspartate + H(+) [RHEA:24296]

Sub-pathway: orotate from (S)-dihydroorotate (quinone route)
Step 1 of 1: dihydroorotate dehydrogenase (quinone) (EC 1.3.5.2); dihydroorotate dehydrogenase (NAD(+)) (EC 1.3.1.14). Genes: pyrD (Aaci_0981, C8WV30)
  (S)-dihydroorotate + a quinone = orotate + a quinol [RHEA:30187]
  (S)-dihydroorotate + NAD(+) = orotate + NADH + H(+) [RHEA:13513]

Sub-pathway: UMP from orotate
Step 1 of 2: orotate phosphoribosyltransferase (EC 2.4.2.10). Genes: pyrE (Aaci_1310, C8WW66)
  orotidine 5'-phosphate + diphosphate = orotate + 5-phospho-alpha-D-ribose 1-diphosphate [RHEA:10380]
Step 2 of 2: orotidine-5'-phosphate decarboxylase (EC 4.1.1.23). Genes: pyrF (Aaci_1309, C8WW65)
  orotidine 5'-phosphate + H(+) = UMP + CO2 [RHEA:11596]

Pathway: UMP biosynthesis via de novo pathway (pyrimidine metabolism) in Alicyclobacillus acidocaldarius subsp. acidocaldarius DSM 446.
